# Protein homeostasis > ubiquitin-proteasome system > ubiquitin-fold protein deconjugation > ubiquitin deconjugation > OTU deubiquitinase activities > deubiquitinase (OTU1)

Organism: Spirodela polyrhiza
Source: MapMan bin assignment (MapMan store resource 545)

Genes assigned to this bin (1):
- spipo9g0056100

Identifier: 19.2.3.1.2.1
Parent bin: Protein homeostasis > ubiquitin-proteasome system > ubiquitin-fold protein deconjugation > ubiquitin deconjugation > OTU deubiquitinase activities
